Organism: Agromyces agglutinans. Proteins placed by automatic annotation (unreviewed entries).

Sub-pathway: D-xylulose 5-phosphate from L-arabinose (bacterial route)
Step 1 of 3: L-arabinose isomerase (EC 5.3.1.4). Genes: araA (GE115_11155, A0A6I2FHZ0)
  beta-L-arabinopyranose = L-ribulose [RHEA:14821]

Pathway: L-arabinose degradation via L-ribulose (carbohydrate degradation) in Agromyces agglutinans.
